A KEGG organism pathway
Organism: Kaustia mangrovi (Prokaryotes > Bacteria > Alphaproteobacteria > Kaustia)
The steps and any description are KEGG's general ones. This genome's genes are matched to them by orthology.

## Reaction sequence 1
(1) D-Fructose 6-phosphate + D-Glyceraldehyde 3-phosphate <=> D-Erythrose 4-phosphate + D-Xylulose 5-phosphate (R01067, EC 2.2.1.1). Catalysed by transketolase: HW532_07185, HW532_07190, tkt (HW532_15285).
(2) D-Erythrose 4-phosphate + D-Fructose 6-phosphate <=> Sedoheptulose 7-phosphate + D-Glyceraldehyde 3-phosphate. Sedoheptulose 7-phosphate + D-Glyceraldehyde 3-phosphate <=> D-Erythrose 4-phosphate + D-Fructose 6-phosphate (R08575, EC 2.2.1.2). Catalysed by transaldolase: fsa (HW532_13620).
(3) Sedoheptulose 7-phosphate + D-Glyceraldehyde 3-phosphate <=> D-Ribose 5-phosphate + D-Xylulose 5-phosphate (R01641, EC 2.2.1.1). Catalysed by transketolase: HW532_07185, HW532_07190, tkt.
(4) D-Xylulose 5-phosphate <=> D-Ribulose 5-phosphate. D-Ribulose 5-phosphate <=> D-Xylulose 5-phosphate (R01529, EC 5.1.3.1). Catalysed by ribulose-phosphate 3-epimerase: HW532_11630.
(5) D-Ribulose 5-phosphate <=> D-Ribose 5-phosphate. D-Ribose 5-phosphate <=> D-Ribulose 5-phosphate (R01056, EC 5.3.1.6). Catalysed by ribose 5-phosphate isomerase A: rpiA (HW532_20355).

## Reaction sequence 2 (genes listed for only part of it)
(1) beta-D-Glucose 6-phosphate => D-Glucono-1,5-lactone 6-phosphate. beta-D-Glucose 6-phosphate + NADP+ <=> D-Glucono-1,5-lactone 6-phosphate + NADPH + H+ (R02736, EC 1.1.1.363, 1.1.1.49). Catalysed by glucose-6-phosphate 1-dehydrogenase: zwf (HW532_13120). Alternatively: beta-D-Glucose 6-phosphate + NAD+ <=> D-Glucono-1,5-lactone 6-phosphate + NADH + H+ (R10907, EC 1.1.1.363). Catalysed by glucose-6-phosphate 1-dehydrogenase: zwf.
(2) D-Glucono-1,5-lactone 6-phosphate => 6-Phospho-D-gluconate. Reaction R02035. No gene is listed for this step.
(3) 6-Phospho-D-gluconate => D-Ribulose 5-phosphate. Reaction R01528 or R10221. No gene is listed for this step.
(4) D-Ribulose 5-phosphate <=> D-Xylulose 5-phosphate. Reaction R01529 (HW532_11630), as in step 4 of reaction sequence 1.
(5) From the product of step 3: D-Ribulose 5-phosphate <=> D-Ribose 5-phosphate. Reaction R01056 (rpiA), as in step 5 of reaction sequence 1.
(6) D-Ribose 5-phosphate + D-Xylulose 5-phosphate <=> Sedoheptulose 7-phosphate + D-Glyceraldehyde 3-phosphate. Reaction R01641 (HW532_07185, HW532_07190, tkt), as in step 3 of reaction sequence 1.
(7) Sedoheptulose 7-phosphate + D-Glyceraldehyde 3-phosphate <=> D-Erythrose 4-phosphate + D-Fructose 6-phosphate. Reaction R08575 (fsa), as in step 2 of reaction sequence 1.
(8) D-Erythrose 4-phosphate + D-Xylulose 5-phosphate <=> D-Fructose 6-phosphate + D-Glyceraldehyde 3-phosphate. Reaction R01067 (HW532_07185, HW532_07190, tkt), as in step 1 of reaction sequence 1.
(9) D-Fructose 6-phosphate <=> alpha-D-Glucose 6-phosphate. alpha-D-Glucose 6-phosphate <=> D-Fructose 6-phosphate (R13199, EC 5.3.1.9). Catalysed by glucose-6-phosphate isomerase: HW532_20370.
(10) alpha-D-Glucose 6-phosphate <=> beta-D-Glucose 6-phosphate (R02739, EC 5.3.1.9). Catalysed by glucose-6-phosphate isomerase: HW532_20370.

## Further reactions
D-Fructose 6-phosphate => D-Fructose 1,6-bisphosphate. ATP + D-Fructose 6-phosphate <=> ADP + D-Fructose 1,6-bisphosphate (R00756, EC 2.7.1.11). Catalysed by 6-phosphofructokinase 2: HW532_03935.
D-Fructose 1,6-bisphosphate <=> D-Glyceraldehyde 3-phosphate. D-Fructose 1,6-bisphosphate <=> Glycerone phosphate + D-Glyceraldehyde 3-phosphate (R01068, EC 4.1.2.13). Catalysed by fructose-bisphosphate aldolase, class I: HW532_15270.
D-Ribose 5-phosphate <=> 5-Phospho-alpha-D-ribose 1-diphosphate. ATP + D-Ribose 5-phosphate <=> AMP + 5-Phospho-alpha-D-ribose 1-diphosphate (R01049, EC 2.7.6.1). Catalysed by ribose-phosphate pyrophosphokinase: HW532_17235.
D-Fructose 1,6-bisphosphate => D-Fructose 6-phosphate. D-Fructose 1,6-bisphosphate + H2O <=> D-Fructose 6-phosphate + Orthophosphate (R00762, EC 3.1.3.11). Catalysed by fructose-1,6-bisphosphatase II / sedoheptulose-1,7-bisphosphatase: glpX (HW532_03055).
alpha-D-Glucose 6-phosphate <=> beta-D-Fructose 6-phosphate (R02740, EC 5.3.1.9). Catalysed by glucose-6-phosphate isomerase: HW532_20370.
D-Glycerate => 2-Phospho-D-glycerate. D-Glycerate + ATP <=> 2-Phospho-D-glycerate + ADP (R08572, EC 2.7.1.165). Catalysed by glycerate 2-kinase: HW532_15180.
D-Glucono-1,5-lactone => D-Gluconic acid. D-Glucono-1,5-lactone + H2O <=> D-Gluconic acid (R01519, EC 3.1.1.17). Catalysed by gluconolactonase: HW532_03285.
D-Ribose <=> D-Ribose 5-phosphate. ATP + D-Ribose <=> ADP + D-Ribose 5-phosphate (R01051, EC 2.7.1.15). Catalysed by ribokinase: HW532_08920.
alpha-D-Ribose 1-phosphate <=> D-Ribose 5-phosphate (R01057, EC 5.4.2.2). Catalysed by phosphomannomutase / phosphoglucomutase: HW532_03855.
beta-D-Glucose <=> D-Glucono-1,5-lactone. beta-D-Glucose + NAD+ <=> D-Glucono-1,5-lactone + NADH + H+ (R01520, EC 1.1.1.47). Catalysed by glucose 1-dehydrogenase: HW532_05215.
beta-D-Glucose <=> D-Glucono-1,5-lactone. beta-D-Glucose + NADP+ <=> D-Glucono-1,5-lactone + NADPH + H+ (R01521, EC 1.1.1.47). Catalysed by glucose 1-dehydrogenase: HW532_05215.
Deoxyribose <=> 2-Deoxy-D-ribose 5-phosphate. 2-Deoxy-D-ribose 5-phosphate + ADP <=> Deoxyribose + ATP (R02750, EC 2.7.1.15). Catalysed by ribokinase: HW532_08920.
D-Ribose 1,5-bisphosphate => 5-Phospho-alpha-D-ribose 1-diphosphate. D-Ribose 1,5-bisphosphate + ATP <=> 5-Phospho-alpha-D-ribose 1-diphosphate + ADP (R06836, EC 2.7.4.23). Catalysed by ribose 1,5-bisphosphokinase: phnN (HW532_14650).

Name of this pathway: Pentose phosphate pathway - Kaustia mangrovi
KEGG pathway kmn00030
Class: Metabolism > Carbohydrate metabolism

The pentose phosphate pathway is a process of glucose turnover that produces NADPH as reducing equivalents and pentoses as essential parts of nucleotides. There are two different phases in the pathway. One is irreversible oxidative phase in which glucose-6P is converted to ribulose-5P by oxidative decarboxylation, and NADPH is generated. The other is reversible non-oxidative phase in which phosphorylated sugars are interconverted to generate xylulose-5P, ribulose-5P, and ribose-5P. Phosphoribosyl pyrophosphate (PRPP) formed from ribose-5P is an activated compound used in the biosynthesis of histidine and purine/pyrimidine nucleotides. This pathway map also shows the Entner-Doudoroff pathway where 6-P-gluconate is dehydrated and then cleaved into pyruvate and glyceraldehyde-3P.

## Modules complete in this genome
PRPP biosynthesis, ribose-5P => PRPP (M00005)
Pentose phosphate pathway, non-oxidative phase, fructose-6P => ribose-5P (M00007)
